One subsystem of EMBL GEMs Jannaschia pohangensis DSM 19073, a genome-scale metabolic model of Jannaschia pohangensis DSM 19073: 20 reactions and 29 genes.
The model file names no subsystems; reactions are grouped by the subsystem or pathway that their identifiers have in BiGG, VMH, KEGG or MetaCyc, so a group may be only a fragment of its pathway.

reaction | equation | compartment | EC | gene rule | PMID
3-deoxy-D-arabino-heptulosonate 7-phosphate synthetase | D-Erythrose 4-phosphate + H2O + Phosphoenolpyruvate => 2-Dehydro-3-deoxy-D-arabino-heptonate 7-phosphate + Phosphate | cytosol | 2.5.1.54 | WP_092775933.1 | -
3-dehydroquinate synthase | 2-Dehydro-3-deoxy-D-arabino-heptonate 7-phosphate => 3-Dehydroquinate + Phosphate | cytosol | 4.2.3.4 | WP_092776996.1 | -
3-dehydroquinate dehydratase, irreversible | 3-Dehydroquinate => 3-Dehydroshikimate + H2O | cytosol | 4.2.1.10 | WP_092776120.1 or WP_092777642.1 | -
Shikimate dehydrogenase | 3-Dehydroshikimate + H+ + NADPH <=> NADP+ + Shikimate | cytosol | 1.1.1.282 | WP_092782955.1 or WP_092783719.1 | -
Shikimate kinase | ATP + Shikimate => ADP + H+ + Shikimate 5-phosphate | cytosol | 2.7.1.71 | WP_092778676.1 | -
3-phosphoshikimate 1-carboxyvinyltransferase | Phosphoenolpyruvate + Shikimate 5-phosphate <=> 5-O-(1-Carboxyvinyl)-3-phosphoshikimate + Phosphate | cytosol | 2.5.1.19 | WP_092778340.1 | -
Chorismate synthase | 5-O-(1-Carboxyvinyl)-3-phosphoshikimate => Chorismate + Phosphate | cytosol | 4.2.3.5 | WP_092783772.1 | -
Anthranilate synthase | Chorismate + L-Glutamine => Anthranilate + L-Glutamate + H+ + Pyruvate | cytosol | 4.1.3.27 | WP_092776228.1 and WP_092777239.1 | -
Anthranilate phosphoribosyltransferase | Anthranilate + 5-Phospho-alpha-D-ribose 1-diphosphate => Diphosphate + N-(5-Phospho-D-ribosyl)anthranilate | cytosol | 2.4.2.18 | WP_092776225.1 or WP_092776898.1 | -
Phosphoribosylanthranilate isomerase (irreversible) | N-(5-Phospho-D-ribosyl)anthranilate => 1-(2-Carboxyphenylamino)-1-deoxy-D-ribulose 5-phosphate | cytosol | 5.3.1.24 | WP_092778318.1 | -
Indole-3-glycerol-phosphate synthase | 1-(2-Carboxyphenylamino)-1-deoxy-D-ribulose 5-phosphate + H+ => C'-(3-Indolyl)-glycerol 3-phosphate + CO2 + H2O | cytosol | 4.1.1.48 | WP_092776222.1 | -
Tryptophan synthase (indoleglycerol phosphate) | C'-(3-Indolyl)-glycerol 3-phosphate + L-Serine => Glyceraldehyde 3-phosphate + H2O + L-Tryptophan | cytosol | 4.2.1.20 | WP_092778314.1 and WP_092779721.1 | -
Tryptophan synthase (indoleglycerol phosphate) | C'-(3-Indolyl)-glycerol 3-phosphate => Glyceraldehyde 3-phosphate + Indole | cytosol | 4.2.1.20 | WP_092779721.1 | -
Tryptophan synthase (indole) | Indole + L-Serine => H2O + L-Tryptophan | cytosol | 4.2.1.20 | WP_092778314.1 | -
Phenylalanine transaminase | 2-Oxoglutarate + L-Phenylalanine <=> L-Glutamate + Phenylpyruvate | cytosol | 2.6.1.9 | WP_092776057.1 or WP_092776519.1 or WP_092777235.1 or WP_092777581.1 or WP_092778284.1 or WP_092779639.1 or WP_092781322.1 or WP_092782196.1 or WP_092784664.1 | -
Tyrosine transaminase | 2-Oxoglutarate + L-Tyrosine <=> 3-(4-Hydroxyphenyl)pyruvate + L-Glutamate | cytosol | 2.6.1.1, 2.6.1.5, 2.6.1.57 | WP_092776519.1 or WP_092777235.1 or WP_092777581.1 or WP_092778284.1 or WP_092779639.1 or WP_092781322.1 | -
Indolepyruvate ferredoxin oxidoreductase (phenylpyvurate) | CoA + Phenylpyruvate + Ferredoxin (oxidized form 4:2) <=> CO2 + H+ + Phenylacetyl-CoA + Ferredoxin (reduced form 4:2) | cytosol | - | - | -
Chorismate mutase | Chorismate => Prephenate | cytosol | 5.4.99.5 | - | -
Prephenate dehydrogenase | NAD+ + Prephenate => 3-(4-Hydroxyphenyl)pyruvate + CO2 + NADH | cytosol | 1.3.1.12 | WP_092778340.1 or WP_092781325.1 or WP_092782220.1 | -
Prephenate dehydratase | H+ + Prephenate => CO2 + H2O + Phenylpyruvate | cytosol | 4.2.1.91 | WP_092779425.1 | -

Genes: WP_092776225.1, WP_092776898.1, WP_092776228.1, WP_092777239.1, WP_092783772.1, WP_092775933.1, WP_092776996.1, WP_092776120.1, WP_092777642.1, WP_092776222.1, WP_092776057.1, WP_092776519.1, WP_092777235.1, WP_092777581.1, WP_092778284.1, WP_092779639.1, WP_092781322.1, WP_092782196.1, WP_092784664.1, WP_092778340.1, WP_092781325.1, WP_092782220.1, WP_092779425.1, WP_092778318.1, WP_092782955.1, WP_092783719.1, WP_092778676.1, WP_092778314.1, WP_092779721.1

Subsystem: Tyrosine, Tryptophan, and Phenylalanine Metabolism